GAPFILLING (hanpo-GEM): C5-Branched dibasic acid metabolism
Organism: Ogataea polymorpha
3 reactions and 3 genes.

1. 2-aceto-2-hydroxybutanoate synthase (r_0016), EC 2.2.1.6
   2-oxobutanoate + H+ + pyruvate => (S)-2-acetyl-2-hydroxybutanoate + CO2  (mitochondrion)
   Genes: (Hanpo2_15610 and Hanpo2_15448) or Hanpo2_15448
   Note: Included by getModelFromHomology

2. 3-isopropylmalate dehydrogenase (r_0061), EC 1.1.1.85
   (2R,3S)-3-isopropylmalate + NAD => (2S)-2-isopropyl-3-oxosuccinate + H+ + NADH  (cytoplasm)
   Genes: Hanpo2_17429
   Note: Included by getModelFromHomology

3. acetolactate synthase (r_0097), EC 2.2.1.6
   H+ + 2 pyruvate => 2-acetyllactic acid + CO2  (mitochondrion)
   Genes: (Hanpo2_15610 and Hanpo2_15448) or Hanpo2_15448
   Note: Included by getModelFromHomology

Genes: Hanpo2_15610, Hanpo2_15448, Hanpo2_17429